Organism: Saccharum spontaneum
Source: MapMan bin assignment (PLAZA 5.0)

Genes assigned to this bin (6):
Sspon.05G0004000-3D, Sspon.05G0004000-1P, Sspon.05G0004000-2C, Sspon.04G0001400-1A, Sspon.05G0004000-1A, Sspon.04G0001400-3D

MapMan bin: RNA biosynthesis > organelle machinery > RNA polymerase activities > plastid-encoded RNA polymerase (PEP) complex > regulatory co-factor components > component TAC17
Identifier: 15.6.1.2.3.7
Parent bin: RNA biosynthesis > organelle machinery > RNA polymerase activities > plastid-encoded RNA polymerase (PEP) complex > regulatory co-factor components
